GMP biosynthesis via salvage pathway in Marinobacterium lacunae

Class: Purine metabolism. Proteins placed by automatic annotation (unreviewed entries).

Sub-pathway: GMP from guanine
Step 1 of 1: hypoxanthine phosphoribosyltransferase (EC 2.4.2.8); xanthine phosphoribosyltransferase (EC 2.4.2.22). Genes: gpt (ADIMK_3959, A0A081FTF7)
  IMP + diphosphate = hypoxanthine + 5-phospho-alpha-D-ribose 1-diphosphate [RHEA:17973]
  GMP + diphosphate = guanine + 5-phospho-alpha-D-ribose 1-diphosphate [RHEA:25424]
  XMP + diphosphate = xanthine + 5-phospho-alpha-D-ribose 1-diphosphate [RHEA:10800]
